Organism: Triticum dicoccoides
Source: MapMan bin assignment (PLAZA 5.0)

Genes assigned to this bin (3):
- LOC119362339 (2-dehydro-3-deoxyphosphooctonate aldolase)
- LOC119353213 (2-dehydro-3-deoxyphosphooctonate aldolase-like)
- TRIDC2AG000690

MapMan bin: Cell wall organisation > pectin > rhamnogalacturonan II > biosynthesis > 2-keto-3-deoxymanno-octulosonic acid (KDO) biosynthesis > KDO-8-phosphate synthase
Identifier: 21.3.3.1.2.2
Parent bin: Cell wall organisation > pectin > rhamnogalacturonan II > biosynthesis > 2-keto-3-deoxymanno-octulosonic acid (KDO) biosynthesis
